Molybdopterin biosynthesis in Tuber aestivum

Class: Cofactor biosynthesis. Proteins placed by automatic annotation (unreviewed entries).

Member: molybdopterin synthase (EC 2.8.1.12). Genes: cnxH (GSTUAT00002742001, A0A292PZQ0)
  2 [molybdopterin-synthase sulfur-carrier protein]-C-terminal-Gly-aminoethanethioate + cyclic pyranopterin phosphate + H2O = molybdopterin + 2 [molybdopterin-synthase sulfur-carrier protein]-C-terminal Gly-Gly + 2 H(+) [RHEA:26333]
Member: molybdopterin molybdotransferase (EC 2.10.1.1); molybdopterin adenylyltransferase (EC 2.7.7.75). Genes: GSTUAT00002078001 (A0A292Q5D7)
  adenylyl-molybdopterin + molybdate = Mo-molybdopterin + AMP + H(+) [RHEA:35047]
  molybdopterin + ATP + H(+) = adenylyl-molybdopterin + diphosphate [RHEA:31331]
Member: molybdopterin-synthase adenylyltransferase (EC 2.7.7.80); molybdopterin synthase sulfurtransferase (EC 2.8.1.11). Genes: uba4 (GSTUAT00007437001, A0A292PPV0)
  [molybdopterin-synthase sulfur-carrier protein]-C-terminal Gly-Gly + ATP + H(+) = [molybdopterin-synthase sulfur-carrier protein]-C-terminal Gly-Gly-AMP + diphosphate [RHEA:43616]
  [molybdopterin-synthase sulfur-carrier protein]-C-terminal Gly-Gly-AMP + S-sulfanyl-L-cysteinyl-[cysteine desulfurase] + AH2 = [molybdopterin-synthase sulfur-carrier protein]-C-terminal-Gly-aminoethanethioate + L-cysteinyl-[cysteine desulfurase] + A + AMP + 2 H(+) [RHEA:48612]
Member: GTP 3',8-cyclase (EC 4.1.99.22). Genes: GSTUAT00007935001 (A0A292PMI6)
  GTP + AH2 + S-adenosyl-L-methionine = (8S)-3',8-cyclo-7,8-dihydroguanosine 5'-triphosphate + 5'-deoxyadenosine + L-methionine + A + H(+) [RHEA:49576]
Other members. Genes: cnxG (GSTUAT00001336001, A0A292Q6N7)
